Lipoprotein biosynthesis (signal peptide cleavage) in Mycolicibacterium neoaurum VKM Ac-1815D

Class: Protein modification. Proteins placed by automatic annotation (unreviewed entries).

Other members. Genes: lspA (D174_13620, V5XDU2)
